Organism: Candolleomyces aberdarensis. Proteins placed by automatic annotation (unreviewed entries).

Other members. Genes: EST38_g591 (A0A4Q2DY76)

Pathway: N-glycan degradation (glycan metabolism) in Candolleomyces aberdarensis.
